Organism: Oceanobacillus arenosus. Proteins placed by automatic annotation (unreviewed entries).

Sub-pathway: L-isoleucine from 2-oxobutanoate
Step 1 of 4: acetolactate synthase (EC 2.2.1.6). Genes: CWR48_15065 (A0A3D8PLD3), ilvB (CWR48_15060, A0A3D8PP51)
  2 pyruvate + H(+) = (2S)-2-acetolactate + CO2 [RHEA:25249]
Step 2 of 4: ketol-acid reductoisomerase (NADP(+)) (EC 1.1.1.86); ketol-acid reductoisomerase [NAD(P)(+)] (EC 1.1.1.383). Genes: ilvC (CWR48_15070, A0A3D8PN25)
  (2R)-2,3-dihydroxy-3-methylbutanoate + NADP(+) = (2S)-2-acetolactate + NADPH + H(+) [RHEA:22068]
  (2R,3R)-2,3-dihydroxy-3-methylpentanoate + NADP(+) = (S)-2-ethyl-2-hydroxy-3-oxobutanoate + NADPH + H(+) [RHEA:13493]
Step 3 of 4: dihydroxy-acid dehydratase (EC 4.2.1.9). Genes: ilvD (CWR48_17855, A0A3D8PK56), ilvD (CWR48_15055, A0A3D8PLM6)
  (2R,3R)-2,3-dihydroxy-3-methylpentanoate = (S)-3-methyl-2-oxopentanoate + H2O [RHEA:27694]
  (2R)-2,3-dihydroxy-3-methylbutanoate = 3-methyl-2-oxobutanoate + H2O [RHEA:24809]
Step 4 of 4: branched-chain-amino-acid transaminase (EC 2.6.1.42). Genes: CWR48_15035 (A0A3D8PLG4)
  L-leucine + 2-oxoglutarate = 4-methyl-2-oxopentanoate + L-glutamate [RHEA:18321]
  L-valine + 2-oxoglutarate = 3-methyl-2-oxobutanoate + L-glutamate [RHEA:24813]
  L-isoleucine + 2-oxoglutarate = (S)-3-methyl-2-oxopentanoate + L-glutamate [RHEA:24801]

Pathway: L-isoleucine biosynthesis (amino-acid biosynthesis) in Oceanobacillus arenosus.
